Organism: Beta vulgaris subsp. vulgaris
Source: MapMan bin assignment (MapMan store resource 534)

Genes assigned to this bin (1):
- bv5_110700_hewd

MapMan bin: RNA biosynthesis > organelle machinery > RNA polymerase activities > plastid-encoded RNA polymerase (PEP) complex > essential co-factor components > component PAP3/TAC10
Identifier: 15.6.1.2.2.3
Parent bin: RNA biosynthesis > organelle machinery > RNA polymerase activities > plastid-encoded RNA polymerase (PEP) complex > essential co-factor components
